A KEGG organism pathway
Organism: Pandoraea fibrosis (Prokaryotes > Bacteria > Betaproteobacteria > Pandoraea)
Genes are placed on KEGG's reference pathway by orthology. The organism may not use every step.

Reaction sequence 1:
Step 1: Sulfate <=> Adenylyl sulfate. ATP + Sulfate <=> Diphosphate + Adenylyl sulfate (R00529, EC 2.7.7.4). Catalysed by sulfate adenylyltransferase subunit 1: PI93_022110; sulfate adenylyltransferase subunit 2: cysD (PI93_022115).
Step 2: Adenylyl sulfate => 3'-Phosphoadenylyl sulfate. ATP + Adenylyl sulfate <=> ADP + 3'-Phosphoadenylyl sulfate (R00509, EC 2.7.1.25). Catalysed by adenylylsulfate kinase: cysC (PI93_015590).
Step 3: 3'-Phosphoadenylyl sulfate => Sulfite. Thioredoxin + 3'-Phosphoadenylyl sulfate <=> Thioredoxin disulfide + Sulfite + Adenosine 3',5'-bisphosphate (R02021, EC 1.8.4.8). Catalysed by phosphoadenosine phosphosulfate reductase: PI93_022120.
Step 4: Sulfite <=> Hydrogen sulfide. Hydrogen sulfide + 3 NADP+ + 3 H2O <=> Sulfite + 3 NADPH + 3 H+ (R00858, EC 1.8.1.2). Catalysed by sulfite reductase (NADPH) flavoprotein alpha-component: PI93_014395, PI93_013605; sulfite reductase (NADPH) hemoprotein beta-component: PI93_013600, PI93_013485.

Reaction sequence 2 (genes listed for only part of it):
Step 1: S,S-Dimethyl-beta-propiothetin => 3-(Methylthio)propanoate. Reaction R10333. No gene is listed for this step.
Step 2: 3-(Methylthio)propanoate => 3-(Methylthio)propanoyl-CoA. ATP + 3-(Methylthio)propanoate + CoA <=> AMP + Diphosphate + 3-(Methylthio)propanoyl-CoA (R10820, EC 6.2.1.44). Catalysed by 3-(methylthio)propionyl---CoA ligase: PI93_014295.
Step 3: 3-(Methylthio)propanoyl-CoA => 3-(Methylthio)acryloyl-CoA. 3-(Methylthio)propanoyl-CoA + Acceptor <=> 3-(Methylthio)acryloyl-CoA + Reduced acceptor (R11130, EC 1.3.99.41). Catalysed by 3-(methylsulfanyl)propanoyl-CoA dehydrogenase: PI93_021850, PI93_004005.
Step 4: 3-(Methylthio)acryloyl-CoA => Methanethiol + Acetaldehyde. 3-(Methylthio)acryloyl-CoA + 2 H2O <=> Acetaldehyde + Methanethiol + CoA + CO2 (R10936, EC 4.2.1.155). Catalysed by (methylthio)acryloyl-CoA hydratase: PI93_014860.

Further reactions:
- L-Serine => O-Acetyl-L-serine. L-Serine + Acetyl-CoA <=> O-Acetyl-L-serine + CoA (R00586, EC 2.3.1.30). Catalysed by serine O-acetyltransferase: PI93_015260, cysE (PI93_018085).
- Thiosulfate => Sulfate. Thiosulfate + 5 H2O + 8 Ferricytochrome c <=> 2 Sulfate + 8 Ferrocytochrome c + 10 H+ (R10151). Catalysed by L-cysteine S-thiosulfotransferase: soxA (PI93_023615); L-cysteine S-thiosulfotransferase: soxX (PI93_023610); S-sulfosulfanyl-L-cysteine sulfohydrolase: soxB (PI93_023600); sulfane dehydrogenase subunit SoxC: soxC (PI93_023640); sulfur-oxidizing protein SoxY: soxY (PI93_023625); sulfur-oxidizing protein SoxZ: soxZ (PI93_023620); S-disulfanyl-L-cysteine oxidoreductase SoxD: PI93_023635.
- Hydrogen sulfide => Sulfur. Hydrogen sulfide + 2 Ferricytochrome c <=> Sulfur + 2 Ferrocytochrome c + 2 H+ (R09499, EC 1.8.2.3). Catalysed by sulfide dehydrogenase [flavocytochrome c] flavoprotein chain: PI93_023655.
- Sulfite => Sulfate. Sulfite + H2O + 2 Ferricytochrome c <=> Sulfate + 2 Ferrocytochrome c + 2 H+ (R00528, EC 1.8.2.1). Catalysed by sulfite dehydrogenase (cytochrome) subunit A: PI93_023760.
- O-Succinyl-L-homoserine + Hydrogen sulfide => Succinate + L-Homocysteine. O-Succinyl-L-homoserine + Hydrogen sulfide <=> L-Homocysteine + Succinate (R01288, EC 2.5.1.-). Catalysed by O-succinylhomoserine sulfhydrylase: PI93_018165.
- Hydrogen sulfide => Polysulfide. n Hydrogen sulfide + n Quinone <=> Polysulfide + n Hydroquinone (R10152, EC 1.8.5.4). Catalysed by sulfide:quinone oxidoreductase: PI93_016255.
- Thiosulfate => Sulfite. Thiosulfate + Cyanide ion <=> Sulfite + Thiocyanate (R01931, EC 2.8.1.1). Catalysed by thiosulfate/3-mercaptopyruvate sulfurtransferase: PI93_012060, PI93_020720.
- L-Homoserine => O-Succinyl-L-homoserine. Succinyl-CoA + L-Homoserine <=> CoA + O-Succinyl-L-homoserine (R01777, EC 2.3.1.46). Catalysed by homoserine O-acetyltransferase/O-succinyltransferase: PI93_001275.
- Alkanesulfonate => Sulfite. Alkanesulfonate + Reduced FMN + Oxygen <=> Aldehyde + FMN + Sulfite + H2O (R07210, EC 1.14.14.5). Catalysed by FMN reductase: ssuE (PI93_018125); alkanesulfonate monooxygenase: PI93_010415, PI93_011305, ssuD (PI93_018120), PI93_015150.
- Methanesulfonic acid => Sulfite. Methanesulfonic acid + Reduced FMN + Oxygen <=> FMN + Sulfite + H2O + Formaldehyde (R10206, EC 1.14.14.34, 1.14.14.5). Catalysed by FMN reductase: ssuE; alkanesulfonate monooxygenase: PI93_010415, PI93_011305, ssuD, PI93_015150.

Other genes on the map:
- PI93_016990: sulfate ABC transporter substrate-binding protein [K23163]
- cysT (PI93_016985): sulfate ABC transporter permease subunit CysT [K02046]
- cysW (PI93_016980): sulfate ABC transporter permease subunit CysW [K02047]
- cysA (PI93_016975): sulfate ABC transporter ATP-binding protein [K02045; EC 7.3.2.3]
- tauA (PI93_003650): taurine ABC transporter substrate-binding protein [K15551]
- PI93_015105: ABC transporter substrate-binding protein [K15551]
- PI93_003640: ABC transporter permease subunit [K15552]
- PI93_015100: ABC transporter permease subunit [K15552]
- PI93_003645: ATP-binding cassette domain-containing protein [K10831; EC 7.6.2.7]
- PI93_000765: aliphatic sulfonate ABC transporter substrate-binding protein [K15553]
- PI93_010385: aliphatic sulfonate ABC transporter substrate-binding protein [K15553]
- PI93_011295: transporter substrate-binding domain-containing protein [K15553]
- PI93_020820: aliphatic sulfonate ABC transporter substrate-binding protein [K15553]
- PI93_015720: ABC transporter substrate-binding protein [K15553]
- PI93_003515: aliphatic sulfonate ABC transporter substrate-binding protein [K15553]
- PI93_015145: aliphatic sulfonate ABC transporter substrate-binding protein [K15553]
- PI93_018995: ABC transporter substrate-binding protein [K15553]
- PI93_023980: ABC transporter substrate-binding protein [K15553]
- PI93_017840: ABC transporter substrate-binding protein [K15553]
- PI93_010405: ABC transporter substrate-binding protein [K15553]
- PI93_008405: ABC transporter substrate-binding protein [K15553]
- PI93_010400: ABC transporter permease subunit [K15554]
- ssuC (PI93_018115): aliphatic sulfonate ABC transporter permease SsuC [K15554]
- PI93_023970: ABC transporter permease subunit [K15554]
- PI93_008410: ABC transporter permease subunit [K15554]
- PI93_017830: ABC transporter permease subunit [K15554]
- PI93_018110: ATP-binding cassette domain-containing protein [K15555; EC 7.6.2.14]
- PI93_008415: ATP-binding cassette domain-containing protein [K15555; EC 7.6.2.14]
- PI93_010395: ATP-binding cassette domain-containing protein [K15555; EC 7.6.2.14]
- PI93_017835: ATP-binding cassette domain-containing protein [K15555; EC 7.6.2.14]
- PI93_023975: ATP-binding cassette domain-containing protein [K15555; EC 7.6.2.14]

The pathway described above: Sulfur metabolism - Pandoraea fibrosis
KEGG pathway pfib00920
Class: Metabolism > Energy metabolism

Sulfur is an essential element for life and the metabolism of organic sulfur compounds plays an important role in the global sulfur cycle. Sulfur occurs in various oxidation states ranging from +6 in sulfate to -2 in sulfide (H2S). Sulfate reduction can occur in both an energy consuming assimilatory pathway and an energy producing dissimilatory pathway. The assimilatory pathway, which is found in a wide range of organisms, produces reduced sulfur compounds for the biosynthesis of S-containing amino acids and does not lead to direct excretion of sulfide. In the dissimilatory pathway, which is restricted to obligatory anaerobic bacterial and archaeal lineages, sulfate (or sulfur) is the terminal electron acceptor of the respiratory chain producing large quantities of inorganic sulfide. Both pathways start from the activation of sulfate by reaction with ATP to form adenylyl sulfate (APS). In the assimilatory pathway APS is converted to 3'-phosphoadenylyl sulfate (PAPS) and then reduced to sulfite, and sulfite is further reduced to sulfide by the assimilatory sulfite reductase. In the dissimilatory pathway APS is directly reduced to sulfite, and sulfite is further reduced to sulfide by the dissimilatory sulfite reductase. The capacity for oxidation of sulfur is quite widespread among bacteria and archaea, comprising phototrophs and chemolithoautotrophs. The SOX (sulfur-oxidation) system is a well-known sulfur oxidation pathway and is found in both photosynthetic and non-photosynthetic sulfur-oxidizing bacteria. Green sulfur bacteria and purple sulfur bacteria carry out anoxygenic photosynthesis with reduced sulfur compounds such as sulfide and elemental sulfur, as well as thiosulfate (in some species with the SOX system), as the electron donor for photoautotrophic growth. In some chemolithoautotrophic sulfur oxidizers (such as Thiobacillus denitrificans), it has been suggested that dissimilatory sulfur reduction enzymes operate in the reverse direction, forming a sulfur oxidation pathway from sulfite to APS and then to sulfate.

Modules complete in this genome:
- Assimilatory sulfate reduction, sulfate => H2S (M00176)
- Sulfur oxidation, SOX system, thiosulfate => sulfate (M00595)
